Organism: Pontivivens insulae. Proteins placed by automatic annotation (unreviewed entries).

Sub-pathway: (S)-dihydroorotate from bicarbonate
Step 1 of 3: carbamoyl-phosphate synthase (glutamine-hydrolyzing) (EC 6.3.5.5); glutaminase (EC 3.5.1.2). Genes: carA_2 (POI8812_01855, A0A2R8ABE9)
  hydrogencarbonate + L-glutamine + 2 ATP + H2O = carbamoyl phosphate + L-glutamate + 2 ADP + phosphate + 2 H(+) [RHEA:18633]
  L-glutamine + H2O = L-glutamate + NH4(+) [RHEA:15889]
Step 1 of 3: carbamoyl-phosphate synthase (glutamine-hydrolyzing) (EC 6.3.5.5); carbamoyl-phosphate synthase (ammonia) (EC 6.3.4.16). Genes: carB (POI8812_03236, A0A2R8AF81)
  hydrogencarbonate + L-glutamine + 2 ATP + H2O = carbamoyl phosphate + L-glutamate + 2 ADP + phosphate + 2 H(+) [RHEA:18633]
  hydrogencarbonate + NH4(+) + 2 ATP = carbamoyl phosphate + 2 ADP + phosphate + 2 H(+) [RHEA:18029]
Step 2 of 3: aspartate carbamoyltransferase (EC 2.1.3.2). Genes: pyrB (POI8812_00710, A0A2R8A848)
  carbamoyl phosphate + L-aspartate = N-carbamoyl-L-aspartate + phosphate + H(+) [RHEA:20013]
Step 3 of 3: dihydroorotase (EC 3.5.2.3). Genes: pyrC_1 (POI8812_00174, A0A2R8A6L7)
  (S)-dihydroorotate + H2O = N-carbamoyl-L-aspartate + H(+) [RHEA:24296]

Sub-pathway: orotate from (S)-dihydroorotate (quinone route)
Step 1 of 1: dihydroorotate dehydrogenase (quinone) (EC 1.3.5.2). Genes: pyrD (POI8812_02726, A0A2R8AEC2)
  (S)-dihydroorotate + a quinone = orotate + a quinol [RHEA:30187]

Sub-pathway: UMP from orotate
Step 1 of 2: orotate phosphoribosyltransferase (EC 2.4.2.10). Genes: pyrE (POI8812_00173, A0A2R8A790)
  orotidine 5'-phosphate + diphosphate = orotate + 5-phospho-alpha-D-ribose 1-diphosphate [RHEA:10380]
Step 2 of 2: orotidine-5'-phosphate decarboxylase (EC 4.1.1.23). Genes: pyrF (POI8812_00007, A0A2R8A650)
  orotidine 5'-phosphate + H(+) = UMP + CO2 [RHEA:11596]

Pathway: UMP biosynthesis via de novo pathway (pyrimidine metabolism) in Pontivivens insulae.
